Clusters of the STRING functional association network
Organism: Brucella intermedia

Mixed, incl. Glycerophospholipid metabolism, and Leucyltransferase activity: OAE44266.1, OAE44549.1, OAE44360.1, OAE44361.1, OAE44362.1, OAE44363.1, OAE44406.1, OAE44563.1, OAE44431.1, OAE44432.1, OAE44573.1, OAE46735.1, gpsA, psd, OAE46683.1, OAE42083.1, OAE42084.1, OAE42436.1, OAE42567.1, OAE42568.1, OAE42569.1, OAE42570.1, OAE42571.1, OAE42572.1, OAE42573.1, aat, plsX, OAE41057.1, OAE41072.1, OAE41096.1, plsY, OAE38552.1
Phospholipid metabolism, and Glycerophospholipid metabolism: OAE44406.1, OAE44563.1, OAE46735.1, gpsA, psd, OAE46683.1, OAE42083.1, OAE42084.1, OAE42567.1, OAE42568.1, OAE42569.1, OAE42570.1, OAE42571.1, OAE42572.1, OAE42573.1, plsX, OAE41072.1, OAE41096.1, plsY, OAE38552.1
Mixed, incl. Phospholipid metabolism, and Phosphate acyltransferases: OAE44406.1, OAE44563.1, OAE46735.1, gpsA, OAE42567.1, OAE42568.1, OAE42569.1, OAE42570.1, OAE42571.1, OAE42572.1, OAE42573.1, plsX, OAE41072.1, plsY
Mixed, incl. Protein dephosphorylation, and Cytidylyltransferase family: OAE42567.1, OAE42568.1, OAE42570.1, OAE42571.1, OAE42572.1
Phospholipid metabolism, and NAD+ kinase activity: OAE44406.1, OAE44563.1, OAE46735.1, gpsA, plsX, OAE41072.1, plsY
CDP-alcohol phosphatidyltransferase, and Methyltransferase domain: psd, OAE46683.1, OAE42083.1, OAE42084.1, OAE41096.1, OAE38552.1
Small ribosomal subunit, and K Homology domain, type 2: rpsL, rplD, rpsS, rpsC, rpsE, rpsM, infA, rpsD
Mixed, incl. Leucyltransferase activity, and HIT domain: OAE44360.1, OAE44361.1, OAE44362.1, OAE44363.1, OAE44431.1, OAE44432.1, aat, OAE41057.1
Mixed, incl. Haloacid dehalogenase-like hydrolase, and dGTP metabolic process: OAE42419.1, OAE42420.1, OAE40888.1, OAE41262.1, OAE49327.1, OAE49329.1, OAE49330.1
Mixed, incl. Potassium ion transport, and Mechanosensitive ion channel activity: OAE44061.1, OAE44158.1, OAE44212.1, OAE44213.1, OAE44215.1, OAE44216.1, OAE44217.1, OAE44453.1, OAE44454.1, OAE44496.1, OAE46545.1, mscL, crcB, OAE42435.1, trkA, OAE39675.1, OAE39836.1, OAE39899.1, OAE37784.1, OAE48476.1, OAE49360.1, OAE49361.1
Mixed, incl. Potassium ion transport, and Mechanosensitive ion channel activity: OAE44061.1, OAE44212.1, OAE44213.1, OAE44453.1, OAE44454.1, OAE46545.1, mscL, crcB, OAE42435.1, trkA, OAE39899.1, OAE37784.1, OAE48476.1, OAE49360.1, OAE49361.1
Mixed, incl. Cation/H+ exchanger, and Flavodoxin-like fold: OAE44212.1, OAE44213.1, OAE42435.1, OAE37784.1, OAE49360.1, OAE49361.1
Mixed, incl. TrkA-C domain, and Ion channel: OAE44061.1, OAE46545.1, mscL, crcB, trkA, OAE39899.1
Mixed, incl. Mechanosensitive ion channel, and Protein secretion by the type III secretion system: OAE44158.1, OAE44215.1, OAE44216.1, OAE44217.1, OAE44496.1
Oxidative phosphorylation, and SURF1 family: OAE44022.1, OAE44023.1, OAE44024.1, OAE44038.1, OAE45983.1, OAE46262.1, OAE46287.1, OAE46288.1, OAE46289.1, OAE46290.1, OAE46809.1, OAE46702.1, ctaB, OAE46704.1, ctaG, OAE46706.1, OAE46707.1, OAE46708.1, OAE46716.1, OAE42642.1, OAE42170.1, OAE42171.1, OAE42172.1, OAE42643.1, OAE42173.1, OAE42174.1, OAE42175.1, OAE42176.1, OAE42437.1, OAE42658.1, OAE40871.1, OAE40872.1, nuoN, OAE40946.1, OAE40947.1, nuoK, OAE40949.1, nuoI, nuoH, OAE40952.1, OAE40953.1, OAE40954.1, nuoD, nuoC, nuoB, nuoA, OAE40971.1, ctaA, OAE48675.1, OAE49346.1
Oxidoreduction-driven active transmembrane transporter activity, and Oxidative phosphorylation: OAE44022.1, OAE44023.1, OAE44024.1, OAE44038.1, OAE45983.1, OAE46262.1, OAE46287.1, OAE46288.1, OAE46289.1, OAE46290.1, OAE46809.1, OAE46702.1, ctaB, OAE46704.1, ctaG, OAE46706.1, OAE46707.1, OAE46708.1, OAE46716.1, OAE42642.1, OAE42437.1, OAE42658.1, OAE40871.1, OAE40872.1, nuoN, OAE40946.1, OAE40947.1, nuoK, OAE40949.1, nuoI, nuoH, OAE40952.1, OAE40953.1, OAE40954.1, nuoD, nuoC, nuoB, nuoA, OAE40971.1, ctaA, OAE48675.1, OAE49346.1
Oxidoreduction-driven active transmembrane transporter activity, and Peptidase M16, C-terminal: OAE44022.1, OAE44023.1, OAE44024.1, OAE44038.1, OAE45983.1, OAE46262.1, OAE46287.1, OAE46288.1, OAE46289.1, OAE46290.1, OAE46809.1, OAE46702.1, OAE46706.1, OAE46716.1, OAE42437.1, OAE42658.1, OAE40871.1, OAE40872.1, nuoN, OAE40946.1, OAE40947.1, nuoK, OAE40949.1, nuoI, nuoH, OAE40952.1, OAE40953.1, OAE40954.1, nuoD, nuoC, nuoB, nuoA, OAE40971.1, OAE48675.1, OAE49346.1
Oxidoreduction-driven active transmembrane transporter activity, and Peptidase M16, C-terminal: OAE44022.1, OAE44023.1, OAE44024.1, OAE46262.1, OAE46287.1, OAE46288.1, OAE46289.1, OAE46290.1, OAE46809.1, OAE46702.1, OAE46706.1, OAE46716.1, OAE42437.1, OAE42658.1, nuoN, OAE40946.1, OAE40947.1, nuoK, OAE40949.1, nuoI, nuoH, OAE40952.1, OAE40953.1, OAE40954.1, nuoD, nuoC, nuoB, nuoA, OAE40971.1, OAE48675.1
Quinone, and Proton-conducting membrane transporter: nuoN, OAE40946.1, OAE40947.1, nuoK, OAE40949.1, nuoI, nuoH, OAE40952.1, OAE40953.1, OAE40954.1, nuoD, nuoC, nuoB, nuoA
Ubiquinone: nuoN, OAE40946.1, OAE40947.1, nuoK, OAE40949.1, nuoH, nuoD, nuoB, nuoA
Quinone: nuoI, OAE40952.1, OAE40953.1, OAE40954.1, nuoC
Oxidoreductase activity, acting on a heme group of donors, and Ubiquinol-cytochrome-c reductase activity: OAE44022.1, OAE44023.1, OAE44024.1, OAE46262.1, OAE46287.1, OAE46288.1, OAE46289.1, OAE46290.1, OAE46809.1, OAE46702.1, OAE46706.1, OAE42437.1, OAE42658.1, OAE40971.1
Ubiquinol-cytochrome-c reductase activity, and Cytochrome-c oxidase activity: OAE44022.1, OAE44023.1, OAE44024.1, OAE46262.1, OAE46809.1, OAE46702.1, OAE46706.1
Cytochrome bo3 ubiquinol oxidase activity, and Cytochrome c oxidase subunit III: OAE46287.1, OAE46288.1, OAE46289.1, OAE46290.1, OAE40971.1
Mixed, incl. Carotenoid biosynthesis, and Methyltransferase domain: OAE44038.1, OAE45983.1, OAE40871.1, OAE40872.1, OAE49346.1
SURF1 family, and Heme biosynthesis: ctaB, ctaG, OAE46707.1, OAE46708.1, OAE42642.1, ctaA
Cation:cation antiporter activity, and Proton-conducting membrane transporter: OAE42170.1, OAE42171.1, OAE42172.1, OAE42643.1, OAE42173.1, OAE42174.1
Mixed, incl. Heme, and Molybdopterin cofactor binding: OAE44005.1, OAE46516.1, OAE46596.1, OAE46597.1, OAE46598.1, OAE46599.1, OAE46600.1, OAE46601.1, OAE46602.1, OAE46603.1, OAE42106.1, OAE42107.1, OAE42108.1, OAE42424.1, OAE42452.1, OAE42502.1, selA, fdhE, OAE42587.1, OAE42588.1, OAE42589.1, OAE42670.1, OAE42590.1, OAE42591.1, selD, OAE41086.1, OAE41135.1, OAE41198.1, OAE41199.1, OAE39748.1, msrP, msrQ, OAE47896.1, OAE47897.1
Mixed, incl. Heme, and DoxX: OAE44005.1, OAE46516.1, OAE46596.1, OAE46597.1, OAE46598.1, OAE46599.1, OAE46600.1, OAE46601.1, OAE46602.1, OAE46603.1, OAE42106.1, OAE42107.1, OAE42108.1, OAE42424.1, OAE42452.1, OAE41135.1, OAE41198.1, OAE41199.1, OAE39748.1, msrP, msrQ, OAE47896.1, OAE47897.1
Mixed, incl. Respiratory chain, and Polyphosphate kinase activity: OAE44005.1, OAE46516.1, OAE46596.1, OAE46597.1, OAE46598.1, OAE46599.1, OAE46600.1, OAE46601.1, OAE46602.1, OAE46603.1, OAE41135.1, OAE39748.1
Mixed, incl. Respiratory chain, and Immunoglobulin-like fold: OAE46598.1, OAE46599.1, OAE46600.1, OAE46601.1, OAE46602.1, OAE46603.1
Cytochrome c, and Protein repair: OAE42106.1, OAE42107.1, OAE42108.1, OAE42424.1, OAE42452.1, OAE41198.1, OAE41199.1, msrP, msrQ, OAE47896.1, OAE47897.1
Membrane-bound alcohol dehydrogenase, cytochrome c subunit, and Gluconate dehydrogenase activity: OAE42106.1, OAE42107.1, OAE42108.1, OAE47896.1, OAE47897.1
Mixed, incl. Molybdopterin cofactor binding, and Selenium: OAE42502.1, selA, fdhE, OAE42587.1, OAE42588.1, OAE42589.1, OAE42670.1, OAE42590.1, OAE42591.1, selD, OAE41086.1
Nitrate reductase (cytochrome) activity, and 4Fe-4S dicluster domain: fdhE, OAE42587.1, OAE42588.1, OAE42589.1, OAE42670.1
Mixed, incl. Peptidase U32, and Domain of unknown function DUF2249: OAE42359.1, OAE42553.1, OAE42554.1, OAE40963.1, OAE40964.1, OAE40965.1, OAE40966.1, OAE40967.1, OAE40968.1, OAE40969.1, OAE41241.1, OAE40970.1, OAE40973.1, OAE40974.1, OAE40975.1, OAE40976.1, OAE36431.1, OAE36432.1, OAE36433.1
Mixed, incl. Peptidase U32, and Cupredoxin: OAE42359.1, OAE42553.1, OAE42554.1, OAE40969.1, OAE41241.1, OAE40970.1, OAE40973.1, OAE40974.1, OAE40975.1, OAE40976.1, OAE36431.1, OAE36432.1, OAE36433.1
Mixed, incl. Cupredoxin, and CbbQ/NirQ/NorQ C-terminal: OAE42554.1, OAE40969.1, OAE40970.1, OAE40973.1, OAE40974.1, OAE40975.1, OAE40976.1
Mixed, incl. Domain of unknown function DUF2249, and Activator of Hsp90 ATPase homolog 1-like protein: OAE40963.1, OAE40964.1, OAE40965.1, OAE40966.1, OAE40967.1, OAE40968.1
Prosthetic group metabolic process, and Nitrate reductase activity: OAE43872.1, OAE44379.1, moaC, OAE46253.1, OAE46286.1, mogA, OAE42558.1, OAE42559.1, OAE42560.1, OAE42561.1, narH, narZ, OAE42564.1, ftrB, OAE42566.1, moaA, mobA, OAE40822.1, OAE41097.1, OAE41098.1, fdhD, OAE38807.1, OAE38808.1, OAE38909.1, modB, modC, OAE38811.1, OAE38812.1
